Photosynthesis > photophosphorylation > chlororespiration > NADH dehydrogenase-like (NDH) complex > lumen subcomplex L > component PnsL5
Populus trichocarpa, MapMan bin assignment (PLAZA 5.0)

Identifier: 1.1.8.1.4.5
Parent bin: Photosynthesis > photophosphorylation > chlororespiration > NADH dehydrogenase-like (NDH) complex > lumen subcomplex L

Genes assigned to this bin (2):
- LOC7496556 (photosynthetic NDH subunit of lumenal location 5, chloroplastic)
- LOC7482801 (photosynthetic NDH subunit of lumenal location 5, chloroplastic)
